One subsystem of EMBL GEMs Caloranaerobacter ferrireducens DY22619, a genome-scale metabolic model of Caloranaerobacter ferrireducens DY22619: 4 reactions and 4 genes.
The model file names no subsystems; reactions are grouped by the subsystem or pathway that their identifiers have in BiGG, VMH, KEGG or MetaCyc, so a group may be only a fragment of its pathway.

- DCMP + H+ + H2O <-> DUMP + Ammonium in the cytosol. DCMP deaminase (EC 3.5.4.12), encoded by WP_069650562.1.
- Cytosine + Alpha-D-Ribose 1-phosphate -> Cytidine + Phosphate in the cytosol. Pyrimidine-nucleoside phosphorylase (cytosine) (EC 2.4.2.2), encoded by WP_069649500.1.
- Cytidine + ITP -> CMP + H+ + IDP in the cytosol. ITP:cytidine 5'-phosphotransferase (EC 2.7.1.48), encoded by WP_083238762.1.
- ITP + Uridine -> H+ + IDP + UMP in the cytosol. Uridine kinase (ITP:Uridine) (EC 2.7.1.48), encoded by WP_069649085.1 or WP_083238762.1.

Subsystem: Pyrimidine metabolism